Organism: Fuscovulum blasticum 285, genome GCF_003071405.1 (Alphaproteobacteria); 2 of 3 orthologous groups of one pathway present.

- SrkA, Homoserine kinase (COG2334; EC 2.7.1.39): B6K69_RS00340 (WP_123876510.1, 346 aa), B6K69_RS11375 (WP_108643861.1, 305 aa)
- ThrC, Threonine synthase (COG0498; EC 4.2.3.1): B6K69_RS05360 (WP_108643058.1, 462 aa)
Not found in this genome: ThrB (COG0083)

Pathway or system: Threonine biosynthesis.
